Glycerolipid metabolism in Hemiprocne comata

Class: Lipid metabolism. Proteins placed by automatic annotation (unreviewed entries).

Member: diacylglycerol kinase (ATP) (EC 2.7.1.107). Genes: Dgkd_1 (HEMCOM_R01678, A0A7K9DFX2)
  a 1,2-diacyl-sn-glycerol + ATP = a 1,2-diacyl-sn-glycero-3-phosphate + ADP + H(+) [RHEA:10272]
  1,2-di-(9Z-octadecenoyl)-sn-glycerol + ATP = 1,2-di-(9Z-octadecenoyl)-sn-glycero-3-phosphate + ADP + H(+) [RHEA:40327]
Member: diacylglycerol kinase (ATP) (EC 2.7.1.107). Genes: Dgki (HEMCOM_R13990, A0A7K9D0Y1)
  a 1,2-diacyl-sn-glycerol + ATP = a 1,2-diacyl-sn-glycero-3-phosphate + ADP + H(+) [RHEA:10272]
  1,2-di-(9Z-octadecenoyl)-sn-glycerol + ATP = 1,2-di-(9Z-octadecenoyl)-sn-glycero-3-phosphate + ADP + H(+) [RHEA:40327]
  1-octadecanoyl-2-(5Z,8Z,11Z,14Z-eicosatetraenoyl)-sn-glycerol + ATP = 1-octadecanoyl-2-(5Z,8Z,11Z,14Z-eicosatetraenoyl)-sn-glycero-3-phosphate + ADP + H(+) [RHEA:40323]
Member: diacylglycerol kinase (ATP) (EC 2.7.1.107); alkylglycerol kinase (EC 2.7.1.93). Genes: Dgkz (HEMCOM_R06730, A0A7K9CQ84)
  a 1,2-diacyl-sn-glycerol + ATP = a 1,2-diacyl-sn-glycero-3-phosphate + ADP + H(+) [RHEA:10272]
  1,2-di-(9Z-octadecenoyl)-sn-glycerol + ATP = 1,2-di-(9Z-octadecenoyl)-sn-glycero-3-phosphate + ADP + H(+) [RHEA:40327]
  1-octadecanoyl-2-(5Z,8Z,11Z,14Z-eicosatetraenoyl)-sn-glycerol + ATP = 1-octadecanoyl-2-(5Z,8Z,11Z,14Z-eicosatetraenoyl)-sn-glycero-3-phosphate + ADP + H(+) [RHEA:40323]
  1,2-didecanoyl-sn-glycerol + ATP = 1,2-didecanoyl-sn-glycero-3-phosphate + ADP + H(+) [RHEA:43428]
  1-O-hexadecyl-sn-glycerol + ATP = 1-O-hexadecyl-sn-glycero-3-phosphate + ADP + H(+) [RHEA:41672]
  1-O-hexadecyl-2-acetyl-sn-glycerol + ATP = 1-O-hexadecyl-2-acetyl-sn-glycero-3-phosphate + ADP + H(+) [RHEA:41676]
  1-O-alkyl-2-acyl-sn-glycerol + ATP = 1-O-alkyl-2-acyl-sn-glycero-3-phosphate + ADP + H(+) [RHEA:44072]
  a 1-O-alkyl-sn-glycerol + ATP = a 1-O-alkyl-sn-glycero-3-phosphate + ADP + H(+) [RHEA:16937]
  1-O-hexadecyl-2-(9Z-octadecenoyl)-sn-glycerol + ATP = 1-O-hexadecyl-2-(9Z-octadecenoyl)-sn-glycero-3-phosphate + ADP + H(+) [RHEA:40407]
  1-O-hexadecyl-2-(5Z,8Z,11Z,14Z-eicosatetraenoyl)-sn-glycerol + ATP = 1-O-hexadecyl-2-(5Z,8Z,11Z,14Z-eicosatetraenoyl)-sn-glycero-3-phosphate + ADP + H(+) [RHEA:40403]
  1-hexadecanoyl-2-(9Z-octadecenoyl)-sn-glycerol + ATP = 1-hexadecanoyl-2-(9Z-octadecenoyl)-sn-glycero-3-phosphate + ADP + H(+) [RHEA:43416]
  1-eicosanoyl-2-(5Z,8Z,11Z,14Z)-eicosatetraenoyl-sn-glycerol + ATP = 1-eicosanoyl-2-(5Z,8Z,11Z,14Z)-eicosatetraenoyl-sn-glycero-3-phosphate + ADP + H(+) [RHEA:40331]
  1-hexadecanoyl-2-(5Z,8Z,11Z,14Z-eicosatetraenoyl)-sn-glycerol + ATP = 1-hexadecanoyl-2-(5Z,8Z,11Z,14Z-eicosatetraenoyl)-sn-glycero-3-phosphate + ADP + H(+) [RHEA:40335]
  1,2-di-(5Z,8Z,11Z,14Z)-eicosatetraenoyl-sn-glycerol + ATP = 1,2-di-(5Z,8Z,11Z,14Z)-eicosatetraenoyl-sn-glycero-3-phosphate + ADP + H(+) [RHEA:40351]
  1-(9Z-octadecenoyl)-2-hexadecanoyl-sn-glycerol + ATP = 1-(9Z)-octadecenoyl-2-hexadecanoyl-sn-glycero-3-phosphate + ADP + H(+) [RHEA:43420]
  1,2-ditetradecanoyl-sn-glycerol + ATP = 1,2-ditetradecanoyl-sn-glycero-3-phosphate + ADP + H(+) [RHEA:43444]
  1-octadecanoyl-2-(4Z,7Z,10Z,13Z,16Z,19Z-docosahexaenoyl)-sn-glycerol + ATP = 1-octadecanoyl-2-(4Z,7Z,10Z,13Z,16Z,19Z-docosahexaenoyl)-sn-glycero-3-phosphate + ADP + H(+) [RHEA:40359]
  1-octadecanoyl-2-(9Z-octadecenoyl)-sn-glycerol + ATP = 1-octadecanoyl-2-(9Z-octadecenoyl)-sn-glycero-3-phosphate + ADP + H(+) [RHEA:43424]
Member: diacylglycerol kinase (ATP) (EC 2.7.1.107); acylglycerol kinase (EC 2.7.1.94); ceramide kinase (EC 2.7.1.138). Genes: Agk (HEMCOM_R03700, A0A7K9DNR5)
  a 1,2-diacyl-sn-glycerol + ATP = a 1,2-diacyl-sn-glycero-3-phosphate + ADP + H(+) [RHEA:10272]
  1,2-di-(9Z-octadecenoyl)-sn-glycerol + ATP = 1,2-di-(9Z-octadecenoyl)-sn-glycero-3-phosphate + ADP + H(+) [RHEA:40327]
  1-hexadecanoyl-sn-glycerol + ATP = 1-hexadecanoyl-sn-glycero-3-phosphate + ADP + H(+) [RHEA:43308]
  N-(hexanoyl)sphing-4-enine + ATP = N-hexanoylsphing-4-enine 1-phosphate + ADP + H(+) [RHEA:43312]
  2-(5Z,8Z,11Z,14Z-eicosatetraenoyl)-glycerol + ATP = 2-(5Z,8Z,11Z,14Z-eicosatetraenoyl)-sn-glycero-3-phosphate + ADP + H(+) [RHEA:43316]
  a monoacylglycerol + ATP = a monoacyl-sn-glycero-3-phosphate + ADP + H(+) [RHEA:19293]
  a 2-acylglycerol + ATP = a 2-acyl-sn-glycerol 3-phosphate + ADP + H(+) [RHEA:39847]
  1-(9Z-octadecenoyl)-sn-glycerol + ATP = 1-(9Z-octadecenoyl)-sn-glycero-3-phosphate + ADP + H(+) [RHEA:41079]
  an N-acylsphing-4-enine + ATP = an N-acylsphing-4-enine 1-phosphate + ADP + H(+) [RHEA:17929]
  a 1-acyl-sn-glycerol + ATP = a 1-acyl-sn-glycero-3-phosphate + ADP + H(+) [RHEA:33747]
  1-(5Z,8Z,11Z,14Z-eicosatetraenoyl)-sn-glycerol + ATP = 1-(5Z,8Z,11Z,14Z-eicosatetraenoyl)-sn-glycero-3-phosphate + ADP + H(+) [RHEA:43328]
Member: diacylglycerol kinase (ATP) (EC 2.7.1.107). Genes: Dgkh (HEMCOM_R10857, A0A7K9CWL0), Dgkd_0 (HEMCOM_R10604, A0A7K9DES7)
  1,2-di-(9Z-octadecenoyl)-sn-glycerol + ATP = 1,2-di-(9Z-octadecenoyl)-sn-glycero-3-phosphate + ADP + H(+) [RHEA:40327]
  a 1,2-diacyl-sn-glycerol + ATP = a 1,2-diacyl-sn-glycero-3-phosphate + ADP + H(+) [RHEA:10272]
Member: diacylglycerol kinase (ATP) (EC 2.7.1.107); alkylglycerol kinase (EC 2.7.1.93). Genes: Dgkq (HEMCOM_R01264, A0A7K9DMQ1)
  1,2-di-(9Z-octadecenoyl)-sn-glycerol + ATP = 1,2-di-(9Z-octadecenoyl)-sn-glycero-3-phosphate + ADP + H(+) [RHEA:40327]
  a 1,2-diacyl-sn-glycerol + ATP = a 1,2-diacyl-sn-glycero-3-phosphate + ADP + H(+) [RHEA:10272]
  1-octadecanoyl-2-(5Z,8Z,11Z,14Z-eicosatetraenoyl)-sn-glycerol + ATP = 1-octadecanoyl-2-(5Z,8Z,11Z,14Z-eicosatetraenoyl)-sn-glycero-3-phosphate + ADP + H(+) [RHEA:40323]
  1-O-hexadecyl-2-acetyl-sn-glycerol + ATP = 1-O-hexadecyl-2-acetyl-sn-glycero-3-phosphate + ADP + H(+) [RHEA:41676]
  1-O-hexadecyl-sn-glycerol + ATP = 1-O-hexadecyl-sn-glycero-3-phosphate + ADP + H(+) [RHEA:41672]
  1-O-alkyl-2-acyl-sn-glycerol + ATP = 1-O-alkyl-2-acyl-sn-glycero-3-phosphate + ADP + H(+) [RHEA:44072]
  a 1-O-alkyl-sn-glycerol + ATP = a 1-O-alkyl-sn-glycero-3-phosphate + ADP + H(+) [RHEA:16937]
Member: diacylglycerol kinase (ATP) (EC 2.7.1.107). Genes: Dgkb_0 (HEMCOM_R09808, A0A7K9DD37)
  1,2-di-(9Z-octadecenoyl)-sn-glycerol + ATP = 1,2-di-(9Z-octadecenoyl)-sn-glycero-3-phosphate + ADP + H(+) [RHEA:40327]
  a 1,2-diacyl-sn-glycerol + ATP = a 1,2-diacyl-sn-glycero-3-phosphate + ADP + H(+) [RHEA:10272]
  1-octadecanoyl-2-(5Z,8Z,11Z,14Z-eicosatetraenoyl)-sn-glycerol + ATP = 1-octadecanoyl-2-(5Z,8Z,11Z,14Z-eicosatetraenoyl)-sn-glycero-3-phosphate + ADP + H(+) [RHEA:40323]
  1,2-didecanoyl-sn-glycerol + ATP = 1,2-didecanoyl-sn-glycero-3-phosphate + ADP + H(+) [RHEA:43428]
Member: diacylglycerol kinase (ATP) (EC 2.7.1.107). Genes: Dgke (HEMCOM_R13346, A0A7K9DFF0)
  1,2-di-(9Z-octadecenoyl)-sn-glycerol + ATP = 1,2-di-(9Z-octadecenoyl)-sn-glycero-3-phosphate + ADP + H(+) [RHEA:40327]
  a 1,2-diacyl-sn-glycerol + ATP = a 1,2-diacyl-sn-glycero-3-phosphate + ADP + H(+) [RHEA:10272]
  1-octadecanoyl-2-(9Z,12Z)-octadecadienoyl-sn-glycerol + ATP = 1-octadecanoyl-2-(9Z,12Z-octadecadienoyl)-sn-glycero-3-phosphate + ADP + H(+) [RHEA:40339]
  1,2-di-(5Z,8Z,11Z,14Z)-eicosatetraenoyl-sn-glycerol + ATP = 1,2-di-(5Z,8Z,11Z,14Z)-eicosatetraenoyl-sn-glycero-3-phosphate + ADP + H(+) [RHEA:40351]
  1-eicosanoyl-2-(5Z,8Z,11Z,14Z)-eicosatetraenoyl-sn-glycerol + ATP = 1-eicosanoyl-2-(5Z,8Z,11Z,14Z)-eicosatetraenoyl-sn-glycero-3-phosphate + ADP + H(+) [RHEA:40331]
  1-hexadecanoyl-2-(5Z,8Z,11Z,14Z-eicosatetraenoyl)-sn-glycerol + ATP = 1-hexadecanoyl-2-(5Z,8Z,11Z,14Z-eicosatetraenoyl)-sn-glycero-3-phosphate + ADP + H(+) [RHEA:40335]
  1,2-di-(9Z,12Z-octadecadienoyl)-sn-glycerol + ATP = 1,2-di-(9Z,12Z-octadecadienoyl)-sn-glycero-3-phosphate + ADP + H(+) [RHEA:40355]
